Pathway: Bacterial secretion system - Roseburia hominis
KEGG pathway rho03070
Organism: Roseburia hominis (Prokaryotes > Bacteria > Clostridia > Roseburia)
The steps and any description are KEGG's general ones. This genome's genes are matched to them by orthology.
Class: Environmental Information Processing > Membrane transport

Genes:
- RHOM_11730: hypothetical protein [K12257]
- RHOM_00940: hypothetical protein [K03073]
- RHOM_11340: preprotein translocase, SecG subunit [K03075]
- RHOM_14510: preprotein translocase subunit SecY [K03076]
- RHOM_06205: preprotein translocase subunit YajC [K03210]
- RHOM_16915: stage III sporulation protein J [K03217]
- RHOM_12615: preprotein translocase, SecA subunit [K03070; EC 7.4.2.8]
- RHOM_09825: signal recognition particle-docking protein FtsY [K03110]
- RHOM_09800: signal recognition particle protein [K03106; EC 3.6.5.4]
- RHOM_13690: plasmid transfer factor-related protein [K03205; EC 7.4.2.8]
- RHOM_01515: TRAG family protein [K03205; EC 7.4.2.8]
- RHOM_10545: TRAG family protein [K03205; EC 7.4.2.8]
- RHOM_16520: TraG/TraD family protein [K03205; EC 7.4.2.8]
- RHOM_15595: conjugal transfer protein [K03205; EC 7.4.2.8]
